PlantSEED subsystem: Ubiquinone biosynthesis

Organism: Malus domestica. PlantSEED functional roles with their genes and reactions; genes were assigned by protein similarity to curated Arabidopsis enzymes.

Solanesyl diphosphate synthase (EC 2.5.1.85)
  genes: MDP0000619097, MDP0000743454, MDP0000311726, MDP0000279433, MDP0000146992, MDP0000196747, MDP0000948597
  Isopentenyldiphosphate + pendp => PPi + all-trans-Hexaprenyl diphosphate
  Isopentenyldiphosphate + Geranylgeranyl diphosphate => PPi + pendp
  Isopentenyldiphosphate + Solanesyl diphosphate => PPi + all trans Decaprenyl diphosphate
  Isopentenyldiphosphate + Farnesylfarnesylgeraniol => PPi + Solanesyl diphosphate
  Isopentenyldiphosphate + Farnesyldiphosphate => PPi + Geranylgeranyl diphosphate
  Isopentenyldiphosphate + all-trans-Heptaprenyl diphosphate => PPi + Farnesylfarnesylgeraniol
  Isopentenyldiphosphate + all-trans-Hexaprenyl diphosphate => PPi + all-trans-Heptaprenyl diphosphate
4-hydroxybenzoate polyprenyltransferase (EC 2.5.1.39)
  genes: MDP0000136096, MDP0000194319, MDP0000207571, MDP0000206605, MDP0000212567
  4-Hydroxybenzoate + Solanesyl diphosphate => PPi + Nonaprenyl-4-hydroxybenzoate
Ubiquinone biosynthesis monooxygenase COQ6 (EC 1.14.13.-), required for C5-hydroxylation step
  genes: MDP0000154720, MDP0000155608
  NADPH + O2 + H+ + Nonaprenyl-4-hydroxybenzoate => H2O + NADP + 3,4-dihydroxy-5-all-trans-nonaprenylbenzoate
3,4-dihydroxy-5-polyprenylbenzoate methyltransferase (EC 2.1.1.114)
  genes: MDP0000191452, MDP0000183718
  S-Adenosyl-L-methionine + 3,4-dihydroxy-5-all-trans-nonaprenylbenzoate <=> S-Adenosyl-homocysteine + H+ + 3-(3,7,11,15,19,23-nonamethyltetracosa-2,6,10,14,18,22-hexaenyl) -4-hydroxy-5-methoxy-benzoic acid
Ubiquinone/menaquinone biosynthesis methyltransferase UbiE (EC 2.1.1.-)
  genes: MDP0000061263, MDP0000283018, MDP0000828964
  S-Adenosyl-L-methionine + 2-methoxy-6-all trans-nonaprenyl-2-methoxy-1,4-benzoquinol <=> S-Adenosyl-homocysteine + H+ + 2-nonaprenyl-3-methyl-6-methoxy-1,4-benzoquinol
3-demethylubiquinol 3-O-methyltransferase (EC 2.1.1.64)
  genes: MDP0000191452, MDP0000183718
  S-Adenosyl-L-methionine + 3-demethylubiquinol-9 <=> S-Adenosyl-homocysteine + H+ + ubiquinol(9)

Class: Cofactors

MetaCyc pathways covered: ubiquinol-9 biosynthesis (eukaryotic)